Organism: Chimaeribacter californicus. Proteins placed by automatic annotation (unreviewed entries).

Sub-pathway: FMN from riboflavin (ATP route)
Step 1 of 1: riboflavin kinase (EC 2.7.1.26); FAD synthase (EC 2.7.7.2). Genes: CYR55_04070 (A0A2N5EEX7)
  riboflavin + ATP = FMN + ADP + H(+) [RHEA:14357]
  FMN + ATP + H(+) = FAD + diphosphate [RHEA:17237]

Pathway: FMN biosynthesis (cofactor biosynthesis) in Chimaeribacter californicus.
